Regulon: Zpz_sc00289.1.g00210.1.am.mk targets (part 1 of 2)
Species: Zoysia pacifica
Database: PlantRegMap

Genes with the motif in their promoter (1446):
Zpz_sc00109.1.g00570.1.sm.mkhc Zpz_sc01133.1.g00060.1.am.mk Zpz_sc01653.1.g00160.1.am.mk Zpz_sc00504.1.g00020.1.sm.mkhc Zpz_sc00177.1.g00230.1.sm.mk Zpz_sc01220.1.g00120.1.am.mk Zpz_sc00393.1.g00130.1.sm.mk Zpz_sc02421.1.g00010.1.am.mk Zpz_sc00290.1.g00100.1.am.mk Zpz_sc01630.1.g00010.1.am.mk Zpz_sc03533.1.g00050.1.sm.mkhc Zpz_sc00080.1.g00200.1.sm.mk Zpz_sc00797.1.g00070.1.es.mkhc Zpz_sc00121.1.g00160.1.sm.mk Zpz_sc00046.1.g00230.1.sm.mk Zpz_sc02937.1.g00090.1.sm.mkhc Zpz_sc00016.1.g00400.1.sm.mk Zpz_sc02666.1.g00100.1.sm.mkhc Zpz_sc00961.1.g00010.1.am.mk Zpz_sc00676.1.g00110.1.am.mk Zpz_sc00924.1.g00040.1.am.mk Zpz_sc00253.1.g00110.1.am.mk Zpz_sc00045.1.g00740.1.am.mk Zpz_sc00248.1.g00100.1.am.mk Zpz_sc02290.1.g00020.1.sm.mkhc
Zpz_sc01220.1.g00080.1.am.mk Zpz_sc05109.1.g00010.1.am.mk Zpz_sc00410.1.g00030.1.sm.mk Zpz_sc01814.1.g00080.1.am.mk Zpz_sc01736.1.g00140.1.am.mk Zpz_sc00516.1.g00140.1.am.mk Zpz_sc02999.1.g00030.1.am.mk Zpz_sc00908.1.g00080.1.am.mk Zpz_sc00441.1.g00210.1.am.mkhc Zpz_sc03267.1.g00040.1.am.mk Zpz_sc01116.1.g00050.1.am.mk Zpz_sc00004.1.g01460.1.am.mk Zpz_sc01630.1.g00020.1.am.mk Zpz_sc00588.1.g00040.1.sm.mkhc Zpz_sc00029.1.g00800.1.am.mk Zpz_sc01166.1.g00120.1.am.mk Zpz_sc00020.1.g01050.1.am.mk Zpz_sc00233.1.g00230.1.am.mkhc Zpz_sc00123.1.g00230.1.am.mk Zpz_sc00121.1.g00420.1.sm.mk Zpz_sc00071.1.g00270.1.am.mk Zpz_sc02840.1.g00090.1.am.mk Zpz_sc01823.1.g00040.1.sm.mkhc Zpz_sc00582.1.g00130.1.am.mkhc Zpz_sc01241.1.g00230.1.am.mk
Zpz_sc02456.1.g00070.1.am.mk Zpz_sc00151.1.g00040.1.am.mk Zpz_sc00692.1.g00060.1.am.mkhc Zpz_sc00015.1.g00060.1.sm.mkhc Zpz_sc00946.1.g00180.1.sm.mkhc Zpz_sc00113.1.g00370.1.sm.mkhc Zpz_sc00029.1.g00370.1.sm.mkhc Zpz_sc00374.1.g00060.1.sm.mkhc Zpz_sc00499.1.g00220.1.am.mk Zpz_sc01330.1.g00040.1.am.mk Zpz_sc00302.1.g00170.1.am.mk Zpz_sc04836.1.g00010.1.am.mk Zpz_sc00365.1.g00220.1.am.mkhc Zpz_sc10090.1.g00010.1.am.mk Zpz_sc02076.1.g00010.1.am.mk Zpz_sc01914.1.g00090.1.sm.mkhc Zpz_sc04092.1.g00010.1.am.mk Zpz_sc02918.1.g00040.1.am.mk Zpz_sc00091.1.g00640.1.am.mk Zpz_sc02173.1.g00010.1.am.mk Zpz_sc00576.1.g00030.1.sm.mkhc Zpz_sc00235.1.g00120.1.sm.mkhc Zpz_sc00404.1.g00190.1.am.mk Zpz_sc00108.1.g00490.1.am.mk Zpz_sc01569.1.g00040.1.am.mk
Zpz_sc04091.1.g00020.1.sm.mk Zpz_sc01581.1.g00090.1.sm.mk Zpz_sc01486.1.g00080.1.am.mk Zpz_sc01009.1.g00030.1.am.mk Zpz_sc04492.1.g00030.1.am.mk Zpz_sc00662.1.g00050.1.am.mk Zpz_sc00037.1.g00090.1.am.mk Zpz_sc00033.1.g00690.1.sm.mk Zpz_sc00235.1.g00170.1.am.mk Zpz_sc04236.1.g00050.1.am.mk Zpz_sc00210.1.g00020.1.am.mk Zpz_sc01652.1.g00080.1.sm.mk Zpz_sc01622.1.g00070.1.am.mk Zpz_sc03890.1.g00020.1.am.mk Zpz_sc00937.1.g00140.1.am.mk Zpz_sc01801.1.g00060.1.am.mk Zpz_sc02391.1.g00090.1.am.mk Zpz_sc00426.1.g00310.1.am.mk Zpz_sc00733.1.g00130.1.am.mkhc Zpz_sc00496.1.g00100.1.am.mk Zpz_sc03503.1.g00040.1.am.mk Zpz_sc00829.1.g00060.1.sm.mk Zpz_sc00494.1.g00010.1.sm.mk Zpz_sc00034.1.g00380.1.am.mk Zpz_sc01013.1.g00060.1.sm.mk
Zpz_sc00098.1.g00190.1.am.mk Zpz_sc00006.1.g00400.1.am.mk Zpz_sc01743.1.g00060.1.am.mkhc Zpz_sc01070.1.g00030.1.sm.mk Zpz_sc00848.1.g00060.1.am.mk Zpz_sc00130.1.g00230.1.am.mk Zpz_sc00401.1.g00090.1.sm.mkhc Zpz_sc00079.1.g00130.1.sm.mk Zpz_sc00719.1.g00070.1.am.mk Zpz_sc01499.1.g00030.1.am.mk Zpz_sc02250.1.g00050.1.sm.mk Zpz_sc00235.1.g00180.1.am.mk Zpz_sc05145.1.g00020.1.am.mk Zpz_sc00153.1.g00100.1.am.mk Zpz_sc06109.1.g00010.1.am.mk Zpz_sc03028.1.g00030.1.am.mk Zpz_sc01084.1.g00180.1.am.mk Zpz_sc00070.1.g00040.1.am.mk Zpz_sc03415.1.g00030.1.sm.mk Zpz_sc01027.1.g00260.1.am.mk Zpz_sc04374.1.g00030.1.am.mk Zpz_sc00097.1.g00540.1.sm.mkhc Zpz_sc00453.1.g00350.1.am.mk Zpz_sc00170.1.g00090.1.am.mk Zpz_sc00041.1.g00430.1.sm.mkhc
Zpz_sc01301.1.g00100.1.am.mk Zpz_sc00971.1.g00050.1.am.mk Zpz_sc01759.1.g00060.1.am.mkhc Zpz_sc04603.1.g00050.1.am.mk Zpz_sc00243.1.g00340.1.sm.mk Zpz_sc01355.1.g00020.1.am.mk Zpz_sc03476.1.g00020.1.am.mk Zpz_sc06418.1.g00010.1.am.mk Zpz_sc01377.1.g00110.1.am.mk Zpz_sc01914.1.g00030.1.sm.mkhc Zpz_sc00157.1.g00180.1.sm.mk Zpz_sc00088.1.g00100.1.am.mk Zpz_sc00001.1.g03180.1.am.mk Zpz_sc00030.1.g00740.1.am.mk Zpz_sc02357.1.g00030.1.sm.mk Zpz_sc05379.1.g00010.1.am.mk Zpz_sc00576.1.g00070.1.am.mk Zpz_sc00588.1.g00140.1.am.mk Zpz_sc02380.1.g00040.1.am.mk Zpz_sc02725.1.g00070.1.sm.mkhc Zpz_sc00001.1.g00790.1.am.mkhc Zpz_sc01231.1.g00090.1.am.mk Zpz_sc01031.1.g00080.1.am.mk Zpz_sc00772.1.g00210.1.sm.mkhc Zpz_sc00318.1.g00330.1.am.mkhc
Zpz_sc05302.1.g00010.1.sm.mk Zpz_sc01279.1.g00020.1.am.mk Zpz_sc00375.1.g00450.1.sm.mk Zpz_sc00821.1.g00020.1.am.mk Zpz_sc00175.1.g00490.1.am.mk Zpz_sc03088.1.g00030.1.am.mk Zpz_sc03063.1.g00040.1.am.mk Zpz_sc00151.1.g00050.1.am.mk Zpz_sc03201.1.g00030.1.am.mk Zpz_sc03246.1.g00020.1.sm.mk Zpz_sc00903.1.g00190.1.sm.mk Zpz_sc00005.1.g00190.1.am.mk Zpz_sc03138.1.g00010.1.sm.mkhc Zpz_sc00769.1.g00230.1.sm.mkhc Zpz_sc00167.1.g00210.1.am.mk Zpz_sc00894.1.g00070.1.am.mkhc Zpz_sc00755.1.g00070.1.am.mk Zpz_sc00637.1.g00130.1.am.mk Zpz_sc04328.1.g00010.1.am.mk Zpz_sc03291.1.g00040.1.am.mk Zpz_sc00516.1.g00180.1.am.mk Zpz_sc01621.1.g00070.1.am.mk Zpz_sc02032.1.g00160.1.sm.mkhc Zpz_sc00915.1.g00180.1.sm.mkhc Zpz_sc01318.1.g00070.1.am.mk
Zpz_sc00776.1.g00070.1.am.mk Zpz_sc00290.1.g00170.1.sm.mkhc Zpz_sc01617.1.g00060.1.am.mk Zpz_sc00638.1.g00070.1.am.mkhc Zpz_sc00448.1.g00280.1.am.mk Zpz_sc01296.1.g00180.1.sm.mkhc Zpz_sc01893.1.g00080.1.am.mk Zpz_sc00868.1.g00020.1.am.mk Zpz_sc01447.1.g00060.1.am.mk Zpz_sc02644.1.g00060.1.am.mk Zpz_sc08173.1.g00010.1.am.mk Zpz_sc02312.1.g00110.1.am.mk Zpz_sc01358.1.g00070.1.am.mk Zpz_sc00759.1.g00040.1.sm.mk Zpz_sc08846.1.g00010.1.am.mk Zpz_sc04234.1.g00020.1.am.mk Zpz_sc00026.1.g01060.1.am.mk Zpz_sc00814.1.g00080.1.am.mk Zpz_sc02413.1.g00080.1.am.mk Zpz_sc00072.1.g00390.1.am.mk Zpz_sc01330.1.g00190.1.am.mk Zpz_sc00080.1.g00210.1.sm.mkhc Zpz_sc04063.1.g00030.1.am.mk Zpz_sc02764.1.g00020.1.am.mk Zpz_sc00015.1.g01040.1.am.mk
Zpz_sc00317.1.g00120.1.am.mk Zpz_sc00566.1.g00080.1.am.mk Zpz_sc00054.1.g00130.1.sm.mkhc Zpz_sc01331.1.g00050.1.sm.mkhc Zpz_sc02271.1.g00050.1.sm.mk Zpz_sc01451.1.g00140.1.am.mk Zpz_sc00900.1.g00070.1.am.mk Zpz_sc02532.1.g00020.1.am.mk Zpz_sc03741.1.g00060.1.am.mk Zpz_sc03582.1.g00050.1.am.mk Zpz_sc00512.1.g00080.1.am.mk Zpz_sc00438.1.g00300.1.am.mk Zpz_sc04413.1.g00030.1.am.mk Zpz_sc00140.1.g00390.1.am.mk Zpz_sc05138.1.g00020.1.am.mk Zpz_sc03000.1.g00040.1.am.mk Zpz_sc00928.1.g00070.1.sm.mkhc Zpz_sc03293.1.g00010.1.am.mk Zpz_sc02671.1.g00050.1.am.mk Zpz_sc03337.1.g00060.1.sm.mkhc Zpz_sc00193.1.g00040.1.am.mk Zpz_sc02202.1.g00100.1.am.mk Zpz_sc00019.1.g00520.1.am.mk Zpz_sc03633.1.g00020.1.am.mk Zpz_sc01090.1.g00100.1.am.mk
Zpz_sc00931.1.g00090.1.am.mk Zpz_sc02384.1.g00040.1.am.mk Zpz_sc01695.1.g00040.1.am.mk Zpz_sc00002.1.g01750.1.am.mk Zpz_sc00681.1.g00030.1.am.mk Zpz_sc01153.1.g00040.1.sm.mkhc Zpz_sc00785.1.g00110.1.am.mk Zpz_sc01143.1.g00120.1.sm.mkhc Zpz_sc01146.1.g00190.1.am.mk Zpz_sc01105.1.g00030.1.sm.mk Zpz_sc02296.1.g00030.1.am.mk Zpz_sc02235.1.g00100.1.sm.mk Zpz_sc01709.1.g00020.1.am.mk Zpz_sc01578.1.g00090.1.sm.mk Zpz_sc05681.1.g00010.1.sm.mk Zpz_sc05323.1.g00010.1.am.mk Zpz_sc00621.1.g00140.1.sm.mk Zpz_sc00058.1.g00870.1.sm.mkhc Zpz_sc00589.1.g00100.1.am.mkhc Zpz_sc00057.1.g00140.1.am.mk Zpz_sc00383.1.g00050.1.am.mk Zpz_sc01804.1.g00060.1.sm.mk Zpz_sc00088.1.g00090.1.am.mk Zpz_sc00061.1.g00350.1.am.mk Zpz_sc00600.1.g00070.1.am.mk
Zpz_sc00633.1.g00370.1.am.mk Zpz_sc00627.1.g00270.1.am.mk Zpz_sc02730.1.g00080.1.sm.mk Zpz_sc00038.1.g00210.1.am.mk Zpz_sc03546.1.g00060.1.am.mk Zpz_sc00060.1.g00320.1.am.mk Zpz_sc06290.1.g00010.1.am.mk Zpz_sc01421.1.g00170.1.am.mk Zpz_sc01642.1.g00140.1.sm.mk Zpz_sc01924.1.g00040.1.sm.mk Zpz_sc01194.1.g00120.1.sm.mk Zpz_sc01203.1.g00010.1.am.mk Zpz_sc02764.1.g00010.1.am.mk Zpz_sc03536.1.g00040.1.sm.mk Zpz_sc02572.1.g00030.1.am.mk Zpz_sc04363.1.g00020.1.sm.mkhc Zpz_sc00693.1.g00040.1.am.mk Zpz_sc00622.1.g00110.1.am.mk Zpz_sc01667.1.g00100.1.am.mk Zpz_sc00907.1.g00100.1.sm.mk Zpz_sc00756.1.g00020.1.am.mk Zpz_sc00460.1.g00200.1.sm.mk Zpz_sc02374.1.g00040.1.am.mk Zpz_sc03221.1.g00070.1.am.mk Zpz_sc04418.1.g00020.1.sm.mkhc
Zpz_sc00141.1.g00390.1.am.mk Zpz_sc02030.1.g00080.1.am.mk Zpz_sc00767.1.g00050.1.sm.mkhc Zpz_sc02830.1.g00060.1.am.mk Zpz_sc01280.1.g00070.1.am.mk Zpz_sc01396.1.g00030.1.sm.mk Zpz_sc01331.1.g00070.1.am.mk Zpz_sc01673.1.g00070.1.am.mk Zpz_sc00095.1.g00120.1.am.mk Zpz_sc04900.1.g00030.1.am.mk Zpz_sc00272.1.g00100.1.am.mk Zpz_sc00088.1.g00410.1.am.mk Zpz_sc00529.1.g00120.1.am.mkhc Zpz_sc01249.1.g00110.1.sm.mkhc Zpz_sc04109.1.g00030.1.am.mk Zpz_sc05969.1.g00020.1.sm.mk Zpz_sc00399.1.g00170.1.am.mk Zpz_sc04999.1.g00010.1.am.mk Zpz_sc01031.1.g00010.1.sm.mkhc Zpz_sc00020.1.g00200.1.sm.mkhc Zpz_sc01975.1.g00010.1.am.mk Zpz_sc01156.1.g00130.1.am.mk Zpz_sc01094.1.g00070.1.am.mk Zpz_sc01382.1.g00040.1.am.mk Zpz_sc01606.1.g00160.1.am.mk
Zpz_sc00891.1.g00160.1.sm.mkhc Zpz_sc00018.1.g00100.1.am.mk Zpz_sc01171.1.g00080.1.am.mkhc Zpz_sc00776.1.g00060.1.am.mk Zpz_sc00083.1.g00270.1.sm.mk Zpz_sc00008.1.g00870.1.am.mk Zpz_sc01378.1.g00070.1.sm.mk Zpz_sc00011.1.g00100.1.am.mk Zpz_sc00598.1.g00200.1.am.mk Zpz_sc04975.1.g00030.1.am.mk Zpz_sc00563.1.g00010.1.sm.mk Zpz_sc01763.1.g00090.1.am.mk Zpz_sc00063.1.g00330.1.am.mk Zpz_sc01834.1.g00010.1.am.mk Zpz_sc03013.1.g00040.1.sm.mkhc Zpz_sc00142.1.g00480.1.am.mk Zpz_sc01749.1.g00010.1.am.mk Zpz_sc05447.1.g00010.1.am.mk Zpz_sc04215.1.g00010.1.am.mk Zpz_sc00129.1.g00260.1.am.mk Zpz_sc00675.1.g00040.1.am.mk Zpz_sc00002.1.g00200.1.es.mkhc Zpz_sc04882.1.g00010.1.am.mk Zpz_sc01057.1.g00030.1.am.mkhc Zpz_sc00141.1.g00470.1.am.mk
Zpz_sc00075.1.g00140.1.am.mk Zpz_sc04903.1.g00010.1.sm.mk Zpz_sc00370.1.g00030.1.sm.mk Zpz_sc00736.1.g00010.1.am.mk Zpz_sc00074.1.g00670.1.sm.mk Zpz_sc00973.1.g00120.1.sm.mkhc Zpz_sc00123.1.g00250.1.am.mk Zpz_sc00684.1.g00060.1.am.mk Zpz_sc01194.1.g00190.1.am.mk Zpz_sc00140.1.g00480.1.am.mk Zpz_sc00832.1.g00100.1.am.mk Zpz_sc00063.1.g00220.1.am.mk Zpz_sc01717.1.g00150.1.sm.mkhc Zpz_sc00294.1.g00220.1.am.mk Zpz_sc00363.1.g00320.1.am.mk Zpz_sc05026.1.g00020.1.sm.mkhc Zpz_sc03192.1.g00030.1.am.mk Zpz_sc01124.1.g00010.1.sm.mk Zpz_sc01962.1.g00040.1.sm.mk Zpz_sc02512.1.g00020.1.sm.mk Zpz_sc00209.1.g00480.1.am.mk Zpz_sc00659.1.g00370.1.am.mk Zpz_sc00550.1.g00050.1.sm.mkhc Zpz_sc00803.1.g00040.1.sm.mk Zpz_sc03854.1.g00010.1.sm.mk
Zpz_sc00944.1.g00060.1.sm.mkhc Zpz_sc00872.1.g00120.1.sm.mk Zpz_sc01419.1.g00100.1.sm.mk Zpz_sc00275.1.g00210.1.sm.mkhc Zpz_sc03449.1.g00040.1.am.mk Zpz_sc00176.1.g00100.1.sm.mk Zpz_sc01542.1.g00040.1.am.mk Zpz_sc02132.1.g00030.1.am.mk Zpz_sc00060.1.g00390.1.am.mk Zpz_sc00124.1.g00700.1.es.mkhc Zpz_sc00032.1.g00070.1.sm.mkhc Zpz_sc06159.1.g00010.1.sm.mkhc Zpz_sc01946.1.g00090.1.sm.mkhc Zpz_sc00630.1.g00070.1.am.mk Zpz_sc00005.1.g00100.1.am.mkhc Zpz_sc00015.1.g00640.1.sm.mkhc Zpz_sc01659.1.g00060.1.am.mk Zpz_sc00104.1.g00140.1.am.mk Zpz_sc00161.1.g00460.1.sm.mkhc Zpz_sc00717.1.g00170.1.am.mk Zpz_sc00772.1.g00270.1.am.mkhc Zpz_sc00156.1.g00010.1.sm.mk Zpz_sc00635.1.g00210.1.am.mkhc Zpz_sc02105.1.g00010.1.am.mk Zpz_sc00168.1.g00390.1.sm.mkhc
Zpz_sc00162.1.g00170.1.am.mk Zpz_sc00087.1.g00380.1.am.mk Zpz_sc03823.1.g00030.1.am.mk Zpz_sc00903.1.g00220.1.sm.mkhc Zpz_sc00187.1.g00090.1.sm.mkhc Zpz_sc00258.1.g00490.1.sm.mk Zpz_sc00041.1.g00310.1.am.mk Zpz_sc00568.1.g00180.1.am.mk Zpz_sc01280.1.g00160.1.am.mk Zpz_sc00462.1.g00170.1.am.mk Zpz_sc00348.1.g00120.1.sm.mkhc Zpz_sc01014.1.g00080.1.am.mk Zpz_sc00596.1.g00320.1.am.mk Zpz_sc00623.1.g00130.1.am.mk Zpz_sc00418.1.g00030.1.am.mk Zpz_sc00202.1.g00200.1.am.mk Zpz_sc02114.1.g00070.1.am.mk Zpz_sc00097.1.g00320.1.am.mk Zpz_sc01123.1.g00010.1.am.mk Zpz_sc00144.1.g00050.1.am.mk Zpz_sc00420.1.g00030.1.am.mkhc Zpz_sc00496.1.g00110.1.am.mk Zpz_sc00766.1.g00050.1.am.mk Zpz_sc01045.1.g00060.1.am.mk Zpz_sc01108.1.g00190.1.am.mk
Zpz_sc00094.1.g00300.1.am.mk Zpz_sc01349.1.g00090.1.am.mk Zpz_sc01136.1.g00060.1.am.mk Zpz_sc00146.1.g00360.1.sm.mk Zpz_sc01509.1.g00020.1.es.mkhc Zpz_sc00454.1.g00010.1.am.mk Zpz_sc01001.1.g00010.1.sm.mk Zpz_sc02551.1.g00040.1.am.mk Zpz_sc01170.1.g00010.1.am.mk Zpz_sc00011.1.g00120.1.am.mk Zpz_sc01038.1.g00070.1.am.mk Zpz_sc00013.1.g00570.1.am.mk Zpz_sc01216.1.g00090.1.sm.mkhc Zpz_sc00477.1.g00150.1.am.mk Zpz_sc02227.1.g00040.1.sm.mk Zpz_sc00241.1.g00300.1.am.mk Zpz_sc00363.1.g00400.1.am.mkhc Zpz_sc00804.1.g00140.1.am.mk Zpz_sc04361.1.g00010.1.am.mk Zpz_sc00011.1.g00170.1.am.mk Zpz_sc00005.1.g00340.1.sm.mk Zpz_sc00187.1.g00490.1.sm.mkhc Zpz_sc00466.1.g00250.1.am.mk Zpz_sc04172.1.g00010.1.sm.mk Zpz_sc00270.1.g00060.1.am.mk
Zpz_sc00140.1.g00020.1.am.mk Zpz_sc00031.1.g00890.1.am.mk Zpz_sc00007.1.g00910.1.sm.mk Zpz_sc00298.1.g00110.1.am.mk Zpz_sc06164.1.g00010.1.sm.mk Zpz_sc03032.1.g00090.1.sm.mk Zpz_sc00356.1.g00130.1.sm.mk Zpz_sc00755.1.g00090.1.sm.mk Zpz_sc00016.1.g00290.1.sm.mkhc Zpz_sc00017.1.g00970.1.sm.mk Zpz_sc00259.1.g00290.1.am.mk Zpz_sc00167.1.g00010.1.am.mk Zpz_sc02520.1.g00040.1.am.mk Zpz_sc00149.1.g00570.1.sm.mkhc Zpz_sc00073.1.g00290.1.am.mkhc Zpz_sc00440.1.g00070.1.am.mk Zpz_sc00771.1.g00100.1.am.mk Zpz_sc02028.1.g00020.1.am.mk Zpz_sc01146.1.g00200.1.sm.mkhc Zpz_sc00065.1.g00120.1.sm.mkhc Zpz_sc00101.1.g00170.1.sm.mk Zpz_sc00097.1.g00310.1.am.mk Zpz_sc04079.1.g00020.1.am.mk Zpz_sc00016.1.g00940.1.sm.mkhc Zpz_sc01599.1.g00020.1.sm.mk
Zpz_sc00404.1.g00220.1.am.mkhc Zpz_sc01065.1.g00100.1.am.mk Zpz_sc01913.1.g00050.1.sm.mk Zpz_sc07888.1.g00010.1.am.mk Zpz_sc00761.1.g00130.1.sm.mkhc Zpz_sc00911.1.g00200.1.am.mk Zpz_sc03019.1.g00020.1.sm.mk Zpz_sc00167.1.g00300.1.am.mk Zpz_sc00016.1.g00960.1.am.mk Zpz_sc00514.1.g00160.1.sm.mk Zpz_sc00148.1.g00680.1.sm.mk Zpz_sc01115.1.g00040.1.sm.mk Zpz_sc03451.1.g00040.1.am.mk Zpz_sc00341.1.g00220.1.sm.mk Zpz_sc00342.1.g00080.1.sm.mk Zpz_sc03711.1.g00040.1.am.mk Zpz_sc01890.1.g00070.1.am.mk Zpz_sc00788.1.g00110.1.am.mk Zpz_sc02148.1.g00080.1.sm.mk Zpz_sc01165.1.g00190.1.am.mkhc Zpz_sc00890.1.g00130.1.sm.mk Zpz_sc00174.1.g00590.1.am.mkhc Zpz_sc00579.1.g00060.1.am.mk Zpz_sc02090.1.g00040.1.sm.mkhc Zpz_sc00301.1.g00450.1.sm.mkhc
Zpz_sc00588.1.g00250.1.am.mk Zpz_sc01193.1.g00090.1.sm.mk Zpz_sc00171.1.g00460.1.am.mk Zpz_sc00053.1.g00540.1.sm.mkhc Zpz_sc00955.1.g00200.1.am.mk Zpz_sc04492.1.g00020.1.am.mk Zpz_sc01057.1.g00160.1.sm.mk Zpz_sc00544.1.g00070.1.am.mk Zpz_sc02093.1.g00060.1.sm.mk Zpz_sc01311.1.g00060.1.am.mk Zpz_sc01072.1.g00160.1.am.mk Zpz_sc00620.1.g00230.1.am.mk Zpz_sc00323.1.g00110.1.sm.mkhc Zpz_sc00221.1.g00010.1.am.mk Zpz_sc01217.1.g00090.1.am.mk Zpz_sc01012.1.g00090.1.sm.mk Zpz_sc01596.1.g00170.1.sm.mkhc Zpz_sc01454.1.g00010.1.sm.mkhc Zpz_sc05490.1.g00010.1.am.mk Zpz_sc00032.1.g00020.1.am.mk Zpz_sc01631.1.g00040.1.am.mk Zpz_sc03118.1.g00040.1.sm.mkhc Zpz_sc02312.1.g00120.1.am.mk Zpz_sc00042.1.g00180.1.am.mk Zpz_sc01429.1.g00180.1.am.mkhc
Zpz_sc00294.1.g00280.1.am.mk Zpz_sc00760.1.g00120.1.am.mk Zpz_sc00060.1.g00310.1.am.mkhc Zpz_sc02132.1.g00060.1.sm.mkhc Zpz_sc00372.1.g00330.1.sm.mk Zpz_sc01290.1.g00070.1.am.mk Zpz_sc04569.1.g00040.1.sm.mk Zpz_sc01226.1.g00050.1.am.mk Zpz_sc01693.1.g00080.1.am.mk Zpz_sc00344.1.g00390.1.am.mk Zpz_sc01148.1.g00110.1.am.mkhc Zpz_sc00073.1.g00080.1.am.mk Zpz_sc04281.1.g00010.1.am.mk Zpz_sc01084.1.g00030.1.sm.mk Zpz_sc08914.1.g00010.1.am.mk Zpz_sc02650.1.g00030.1.sm.mkhc Zpz_sc04801.1.g00010.1.am.mk Zpz_sc00475.1.g00340.1.sm.mk Zpz_sc00644.1.g00080.1.am.mk Zpz_sc00008.1.g00700.1.am.mkhc Zpz_sc04375.1.g00020.1.sm.mk Zpz_sc00113.1.g00750.1.sm.mkhc Zpz_sc00304.1.g00310.1.am.mk Zpz_sc00689.1.g00020.1.am.mkhc Zpz_sc00072.1.g00400.1.am.mkhc
Zpz_sc02234.1.g00040.1.am.mkhc Zpz_sc01210.1.g00090.1.sm.mk Zpz_sc06750.1.g00010.1.sm.mk Zpz_sc00653.1.g00130.1.sm.mkhc Zpz_sc00639.1.g00060.1.am.mk Zpz_sc01223.1.g00050.1.am.mk Zpz_sc00431.1.g00050.1.am.mk Zpz_sc02010.1.g00090.1.am.mk Zpz_sc00405.1.g00030.1.am.mk Zpz_sc01471.1.g00030.1.sm.mkhc Zpz_sc04925.1.g00010.1.am.mk Zpz_sc01499.1.g00020.1.am.mkhc Zpz_sc00948.1.g00140.1.am.mk Zpz_sc00088.1.g00110.1.am.mk Zpz_sc03769.1.g00060.1.am.mkhc Zpz_sc00970.1.g00100.1.am.mkhc Zpz_sc00244.1.g00180.1.am.mk Zpz_sc00397.1.g00080.1.sm.mk Zpz_sc03211.1.g00020.1.sm.mkhc Zpz_sc01571.1.g00020.1.sm.mkhc Zpz_sc00104.1.g00550.1.am.mk Zpz_sc02306.1.g00090.1.sm.mk Zpz_sc01268.1.g00020.1.am.mk Zpz_sc02306.1.g00020.1.am.mk Zpz_sc02553.1.g00010.1.sm.mkhc
Zpz_sc02982.1.g00040.1.am.mk Zpz_sc00546.1.g00140.1.am.mk Zpz_sc03743.1.g00020.1.sm.mk Zpz_sc01578.1.g00080.1.am.mk Zpz_sc00938.1.g00040.1.am.mk Zpz_sc00139.1.g00290.1.sm.mk Zpz_sc00395.1.g00090.1.am.mk Zpz_sc00661.1.g00430.1.am.mk Zpz_sc01155.1.g00010.1.am.mk Zpz_sc00442.1.g00080.1.sm.mk Zpz_sc02769.1.g00050.1.es.mkhc Zpz_sc02393.1.g00080.1.am.mk Zpz_sc04051.1.g00010.1.am.mkhc Zpz_sc06486.1.g00030.1.am.mk Zpz_sc01375.1.g00090.1.am.mk Zpz_sc00229.1.g00180.1.am.mk Zpz_sc01507.1.g00120.1.sm.mkhc Zpz_sc00196.1.g00250.1.sm.mk Zpz_sc00013.1.g00320.1.am.mk Zpz_sc01980.1.g00030.1.sm.mk Zpz_sc01824.1.g00090.1.am.mk Zpz_sc02028.1.g00080.1.am.mkhc Zpz_sc00514.1.g00170.1.am.mk Zpz_sc02979.1.g00030.1.am.mk Zpz_sc01515.1.g00080.1.am.mk
Zpz_sc00480.1.g00210.1.am.mk Zpz_sc03713.1.g00030.1.am.mk Zpz_sc00091.1.g00270.1.sm.mkhc Zpz_sc00179.1.g00050.1.sm.mk Zpz_sc00284.1.g00280.1.es.mkhc Zpz_sc00056.1.g00280.1.am.mk Zpz_sc00537.1.g00150.1.am.mk Zpz_sc02114.1.g00040.1.am.mk Zpz_sc00459.1.g00010.1.am.mk Zpz_sc03077.1.g00030.1.am.mk Zpz_sc02475.1.g00010.1.am.mk Zpz_sc00315.1.g00390.1.sm.mkhc Zpz_sc00146.1.g00470.1.am.mk Zpz_sc00027.1.g00260.1.sm.mkhc Zpz_sc01933.1.g00010.1.am.mk Zpz_sc00221.1.g00060.1.sm.mk Zpz_sc00543.1.g00250.1.am.mk Zpz_sc00164.1.g00350.1.am.mk Zpz_sc03033.1.g00020.1.sm.mk Zpz_sc01022.1.g00180.1.am.mk Zpz_sc02215.1.g00030.1.am.mk Zpz_sc02238.1.g00100.1.am.mk Zpz_sc00114.1.g00010.1.am.mk Zpz_sc00133.1.g00080.1.am.mk Zpz_sc04509.1.g00030.1.am.mk
Zpz_sc00783.1.g00190.1.am.mkhc Zpz_sc01315.1.g00030.1.am.mk Zpz_sc01391.1.g00080.1.am.mk Zpz_sc02413.1.g00050.1.am.mk Zpz_sc00033.1.g00750.1.am.mk Zpz_sc00996.1.g00080.1.am.mk Zpz_sc05089.1.g00010.1.sm.mkhc Zpz_sc00475.1.g00080.1.sm.mkhc Zpz_sc00324.1.g00130.1.sm.mk Zpz_sc00058.1.g00830.1.sm.mkhc Zpz_sc00198.1.g00170.1.am.mk Zpz_sc01615.1.g00070.1.am.mk Zpz_sc05873.1.g00020.1.sm.mk Zpz_sc00562.1.g00320.1.am.mk Zpz_sc00168.1.g00400.1.sm.mkhc Zpz_sc00379.1.g00330.1.am.mk Zpz_sc00031.1.g00070.1.sm.mk Zpz_sc04125.1.g00020.1.am.mk Zpz_sc04480.1.g00020.1.am.mk Zpz_sc02239.1.g00090.1.am.mk Zpz_sc01059.1.g00080.1.sm.mk Zpz_sc05615.1.g00010.1.am.mk Zpz_sc03813.1.g00030.1.am.mk Zpz_sc00181.1.g00570.1.am.mk Zpz_sc01029.1.g00100.1.am.mk
Zpz_sc00213.1.g00020.1.am.mk Zpz_sc02126.1.g00110.1.am.mk Zpz_sc00353.1.g00120.1.am.mk Zpz_sc03840.1.g00010.1.am.mk Zpz_sc00940.1.g00100.1.sm.mkhc Zpz_sc00200.1.g00370.1.am.mk Zpz_sc00569.1.g00090.1.am.mk Zpz_sc00512.1.g00160.1.am.mk Zpz_sc00796.1.g00100.1.am.mkhc Zpz_sc01814.1.g00050.1.am.mk Zpz_sc01702.1.g00100.1.am.mk Zpz_sc00899.1.g00220.1.am.mk Zpz_sc00621.1.g00150.1.am.mk Zpz_sc01884.1.g00120.1.am.mk Zpz_sc04368.1.g00020.1.sm.mkhc Zpz_sc00288.1.g00210.1.am.mk Zpz_sc02112.1.g00150.1.sm.mkhc Zpz_sc00168.1.g00410.1.am.mk Zpz_sc04519.1.g00020.1.am.mk Zpz_sc00141.1.g00220.1.am.mk Zpz_sc00117.1.g00430.1.am.mk Zpz_sc05237.1.g00010.1.sm.mkhc Zpz_sc01056.1.g00180.1.sm.mkhc Zpz_sc00365.1.g00390.1.sm.mkhc Zpz_sc00244.1.g00010.1.am.mk
Zpz_sc00092.1.g00110.1.sm.mkhc Zpz_sc04144.1.g00010.1.sm.mk Zpz_sc00341.1.g00340.1.am.mk Zpz_sc01258.1.g00180.1.am.mk Zpz_sc02089.1.g00040.1.am.mk Zpz_sc01240.1.g00030.1.am.mk Zpz_sc04365.1.g00010.1.sm.mk Zpz_sc00470.1.g00060.1.am.mk Zpz_sc00418.1.g00240.1.am.mkhc Zpz_sc03526.1.g00080.1.sm.mk Zpz_sc01930.1.g00200.1.am.mk Zpz_sc00151.1.g00410.1.sm.mk Zpz_sc00372.1.g00300.1.am.mk Zpz_sc01084.1.g00020.1.am.mk Zpz_sc00013.1.g00940.1.am.mk Zpz_sc01254.1.g00180.1.sm.mkhc Zpz_sc01124.1.g00130.1.am.mk Zpz_sc00539.1.g00260.1.sm.mk Zpz_sc00986.1.g00140.1.sm.mk Zpz_sc02106.1.g00050.1.am.mk Zpz_sc00095.1.g00430.1.sm.mkhc Zpz_sc01289.1.g00060.1.am.mk Zpz_sc01185.1.g00250.1.sm.mk Zpz_sc01920.1.g00060.1.am.mk Zpz_sc00048.1.g00070.1.sm.mkhc
Zpz_sc00017.1.g00960.1.am.mk Zpz_sc01008.1.g00200.1.am.mk Zpz_sc00938.1.g00080.1.am.mkhc Zpz_sc04026.1.g00060.1.am.mk Zpz_sc00465.1.g00280.1.am.mk Zpz_sc02333.1.g00110.1.am.mkhc Zpz_sc01794.1.g00020.1.am.mk Zpz_sc00045.1.g00710.1.sm.mkhc Zpz_sc00023.1.g00140.1.am.mkhc Zpz_sc00035.1.g00370.1.sm.mkhc Zpz_sc04103.1.g00040.1.am.mk Zpz_sc00102.1.g00170.1.sm.mkhc Zpz_sc00258.1.g00070.1.am.mk Zpz_sc00189.1.g00050.1.am.mk Zpz_sc00502.1.g00070.1.am.mk Zpz_sc01409.1.g00070.1.am.mk Zpz_sc00047.1.g00540.1.am.mk Zpz_sc00802.1.g00190.1.am.mk Zpz_sc04405.1.g00030.1.sm.mk Zpz_sc00316.1.g00340.1.am.mk Zpz_sc00899.1.g00180.1.am.mk Zpz_sc00007.1.g01150.1.sm.mk Zpz_sc00606.1.g00290.1.sm.mkhc Zpz_sc03593.1.g00030.1.sm.mkhc Zpz_sc00288.1.g00300.1.am.mk
Zpz_sc00441.1.g00110.1.am.mk Zpz_sc00799.1.g00070.1.sm.mk Zpz_sc00109.1.g00580.1.am.mkhc Zpz_sc02028.1.g00100.1.sm.mkhc Zpz_sc00055.1.g00580.1.am.mk Zpz_sc03380.1.g00050.1.am.mk Zpz_sc01305.1.g00190.1.sm.mk Zpz_sc00263.1.g00170.1.am.mk Zpz_sc02310.1.g00050.1.am.mk Zpz_sc01069.1.g00030.1.am.mk Zpz_sc02741.1.g00010.1.am.mk Zpz_sc02915.1.g00030.1.sm.mk Zpz_sc02271.1.g00020.1.sm.mk Zpz_sc02413.1.g00090.1.sm.mk Zpz_sc02028.1.g00090.1.sm.mk Zpz_sc00002.1.g00520.1.am.mk Zpz_sc00312.1.g00280.1.sm.mk Zpz_sc01348.1.g00070.1.am.mk Zpz_sc00003.1.g01810.1.am.mkhc Zpz_sc02699.1.g00030.1.sm.mkhc Zpz_sc01631.1.g00010.1.am.mk Zpz_sc01272.1.g00230.1.am.mk Zpz_sc00379.1.g00320.1.am.mk Zpz_sc00788.1.g00120.1.sm.mkhc Zpz_sc01414.1.g00020.1.am.mk
